Organism: Medicago truncatula
Source: MapMan bin assignment (PLAZA 5.0)

Component (1):
Medtr7g027185

Component Arp3 (1):
Medtr8g089630

Component ArpC1 (1):
Medtr3g049070

Component ArpC2 (2):
Medtr8g070640, Medtr1g045065

Component ArpC3 (2):
Medtr4g115900, Medtr0320s0040

Component ArpC4 (1):
Medtr8g085290

Component ArpC5 (2):
Medtr1g112900, Medtr8g006725

MapMan bin: Cytoskeleton organisation > microfilament network > actin polymerisation > Arp2/3 actin polymerization initiation complex
Identifier: 20.2.2.1
Parent bin: Cytoskeleton organisation > microfilament network > actin polymerisation
Child terms with annotated genes: Cytoskeleton organisation > microfilament network > actin polymerisation > Arp2/3 actin polymerization initiation complex > component Arp2 (1); Cytoskeleton organisation > microfilament network > actin polymerisation > Arp2/3 actin polymerization initiation complex > component Arp3 (1); Cytoskeleton organisation > microfilament network > actin polymerisation > Arp2/3 actin polymerization initiation complex > component ArpC1 (1); Cytoskeleton organisation > microfilament network > actin polymerisation > Arp2/3 actin polymerization initiation complex > component ArpC2 (2); Cytoskeleton organisation > microfilament network > actin polymerisation > Arp2/3 actin polymerization initiation complex > component ArpC3 (2); Cytoskeleton organisation > microfilament network > actin polymerisation > Arp2/3 actin polymerization initiation complex > component ArpC4 (1); Cytoskeleton organisation > microfilament network > actin polymerisation > Arp2/3 actin polymerization initiation complex > component ArpC5 (2)
